Lipopolysaccharide biosynthesis in Roseicyclus mahoneyensis

Class: Bacterial outer membrane biogenesis. Proteins placed by automatic annotation (unreviewed entries).

Member: 3-deoxy-8-phosphooctulonate synthase (EC 2.5.1.55). Genes: kdsA (C7455_10816, A0A316GEZ2)
  D-arabinose 5-phosphate + phosphoenolpyruvate + H2O = 3-deoxy-alpha-D-manno-2-octulosonate-8-phosphate + phosphate [RHEA:14053]
